Pathway: RNA polymerase - Melitaea cinxia (Glanville fritillary)
KEGG pathway mcix03020
Organism: Melitaea cinxia (Glanville fritillary) (Eukaryotes > Animals > Insects > Lepidoptera)
The steps and any description are KEGG's general ones. This genome's genes are matched to them by orthology.
Class: Genetic Information Processing > Transcription

Genes:
  123669579: DNA-directed RNA polymerase II subunit RPB2-like [K03010; EC 2.7.7.6]
  RpII140 (123669582): DNA-directed RNA polymerase II subunit RPB2 [K03010; EC 2.7.7.6]
  RpII215 (123656755): DNA-directed RNA polymerase II subunit RPB1 [K03006; EC 2.7.7.6]
  RpII33 (123662310): DNA-directed RNA polymerase II subunit RPB3 [K03011]
  Rpb11 (123653459): DNA-directed RNA polymerase II subunit RPB11 [K03008]
  Polr2D (123656303): DNA-directed RNA polymerase II subunit Rpb4 [K03012]
  Rpb7 (123662546): DNA-directed RNA polymerase II subunit RPB7 [K03015]
  RpII15 (123661160): DNA-directed RNA polymerase II subunit RPB9 [K03017]
  Polr2M (123653956): uncharacterized protein LOC123653956 [K21987]
  RpIII128 (123653506): DNA-directed RNA polymerase III subunit RPC2 [K03021; EC 2.7.7.6]
  Polr3A (123662308): DNA-directed RNA polymerase III subunit RPC1 [K03018; EC 2.7.7.6]
  l(2)37Cg (123669938): probable DNA-directed RNA polymerases I and III subunit RPAC2 [K03020]
  Polr1C (123662254): DNA-directed RNA polymerases I and III subunit RPAC1 [K03027]
  Polr3C (123663094): DNA-directed RNA polymerase III subunit RPC3 [K03023]
  RpIIIC53 (123663870): DNA-directed RNA polymerase III subunit RPC4 isoform X1 [K03026]
  Polr3E (123657078): DNA-directed RNA polymerase III subunit RPC5 [K14721]
  Polr3F (123662025): probable DNA-directed RNA polymerase III subunit RPC6 [K03025]
  Polr3G (123659652): DNA-directed RNA polymerase III subunit RPC7-like [K03024]
  Polr3H (123659633): DNA-directed RNA polymerase III subunit RPC8 [K03022]
  Polr3I (123653401): DNA-directed RNA polymerase III subunit RPC9 isoform X1 [K25304]
  Polr3K (123663215): DNA-directed RNA polymerase III subunit RPC10 isoform X1 [K03019]
  RpI135 (123665300): DNA-directed RNA polymerase I subunit RPA2 [K03002; EC 2.7.7.6]
  RpI1 (123656656): DNA-directed RNA polymerase I subunit RPA1 [K02999; EC 2.7.7.6]
  RpI12 (123657798): DNA-directed RNA polymerase I subunit RPA12 [K03000]
  Polr1F (123656995): DNA-directed RNA polymerase I subunit RPA43 [K03004]
  123666135: uncharacterized protein LOC123666135 [K03005]
  Rpb5 (123661496): DNA-directed RNA polymerases I, II, and III subunit RPABC1 [K03013]
  RpII18 (123663857): DNA-directed RNA polymerases I, II, and III subunit RPABC2 [K03014]
  Rpb8 (123666821): DNA-directed RNA polymerases I, II, and III subunit RPABC3 [K03016]
  Rpb12 (123657161): DNA-directed RNA polymerases I, II, and III subunit RPABC4 [K03009]
  Rpb10 (123666518): DNA-directed RNA polymerases I, II, and III subunit RPABC5 [K03007]
